Organism: Punica granatum. Proteins placed by automatic annotation (unreviewed entries).

Sub-pathway: agmatine from L-arginine
Step 1 of 1: arginine decarboxylase (EC 4.1.1.19). Genes: CDL15_Pgr021627 (A0A218WS57), CDL15_Pgr004344 (A0A218XG56), LOC116194336 (A0A218XRH8), CRG98_044019 (A0A2I0HV40), CRG98_042404 (A0A2I0I047), CRG98_037677 (A0A2I0ID63), CRG98_037692 (A0A2I0ID74), CRG98_037686 (A0A2I0IEZ4), CRG98_037696 (A0A2I0IF11), LOC116193570 (A0A6P8C914)
  L-arginine + H(+) = agmatine + CO2 [RHEA:17641]

Not placed at a step:
Other members. Genes: LOC116194040 (A0A6P8C532), LOC116202592 (A0A6P8D922)

Pathway: agmatine biosynthesis (amine and polyamine biosynthesis) in Punica granatum.
